L-proline biosynthesis in Streptococcus pyogenes serotype M1

Class: Amino-acid biosynthesis. Proteins placed by automatic annotation (unreviewed entries).

Sub-pathway: L-proline from L-glutamate 5-semialdehyde
Step 1 of 1: pyrroline-5-carboxylate reductase (EC 1.5.1.2). Genes: proC (SPy_0112, Q9A1S9)
  L-proline + NAD(+) = (S)-1-pyrroline-5-carboxylate + NADH + 2 H(+) [RHEA:14105]
  L-proline + NADP(+) = (S)-1-pyrroline-5-carboxylate + NADPH + 2 H(+) [RHEA:14109]
